Pathway: Porphyrin metabolism - Thermosulfidibacter takaii
KEGG pathway ttk00860
Organism: Thermosulfidibacter takaii (Prokaryotes > Bacteria > Thermosulfidibacterota > Thermosulfidibacter)
The steps and any description are KEGG's general ones. This genome's genes are matched to them by orthology.
Class: Metabolism > Metabolism of cofactors and vitamins

Porphyrins are a group of chemical compounds with the backbone ring structure consisting of four linked pyrrole units. Metal complexes of porphyrins, as well as those of corrinoids with the one-carbon shorter ring structure, play important biological roles. They include iron-containing heme, magnesium-containing chlorophyll, nickel-containing coenzyme F430 and cobalt-containing cobamide (such as vitamin B12 coenzyme) as shown in this map.

## Heme biosynthesis, plants and bacteria, glutamate => heme (module M00121, partly present)
Step 1: L-Glutamate => L-Glutamyl-tRNA(Glu). tRNA(Glu) + L-Glutamate + ATP <=> L-Glutamyl-tRNA(Glu) + Diphosphate + AMP (R05578, EC 6.1.1.17). Catalysed by glutamyl-tRNA synthetase: TST_1170.
Step 2: L-Glutamyl-tRNA(Glu) => (S)-4-Amino-5-oxopentanoate. L-Glutamyl-tRNA(Glu) + NADPH + H+ <=> (S)-4-Amino-5-oxopentanoate + tRNA(Glu) + NADP+ (R04109, EC 1.2.1.70). Catalysed by glutamyl-tRNA reductase: hemA (TST_1779).
Step 3: (S)-4-Amino-5-oxopentanoate => 5-Aminolevulinate. 5-Aminolevulinate <=> (S)-4-Amino-5-oxopentanoate (R02272, EC 5.4.3.8). Catalysed by glutamate-1-semialdehyde 2,1-aminomutase: TST_0521, TST_0971.
Step 4: 5-Aminolevulinate => Porphobilinogen. 2 5-Aminolevulinate <=> Porphobilinogen + 2 H2O (R00036, EC 4.2.1.24). Catalysed by porphobilinogen synthase: hemB (TST_0781).
Step 5: Porphobilinogen => Hydroxymethylbilane. 4 Porphobilinogen + H2O <=> Hydroxymethylbilane + 4 Ammonia (R00084, EC 2.5.1.61). Catalysed by hydroxymethylbilane synthase: hemC (TST_1780).
Step 6: Hydroxymethylbilane => Uroporphyrinogen III. Hydroxymethylbilane <=> Uroporphyrinogen III + H2O (R03165, EC 4.2.1.75). Catalysed by uroporphyrinogen-III synthase: hemD (TST_0800).
Step 7: Uroporphyrinogen III => Coproporphyrinogen III. Uroporphyrinogen III <=> Coproporphyrinogen III + 4 CO2 (R03197, EC 4.1.1.37). Catalysed by uroporphyrinogen decarboxylase: hemE (TST_1455).
Step 8: Coproporphyrinogen III => Protoporphyrinogen IX. Reaction R03220 or R06895. No gene is listed for this step.
Step 9: Protoporphyrinogen IX => Protoporphyrin. Protoporphyrinogen IX + 3 Oxygen <=> Protoporphyrin + 3 Hydrogen peroxide (R03222, EC 1.3.3.4). Catalysed by protoporphyrinogen/coproporphyrinogen III oxidase: hemY (TST_0876).
Step 10: Protoporphyrin => Heme. Protoporphyrin + Fe2+ <=> Heme + 2 H+ (R00310, EC 4.98.1.1). Catalysed by protoporphyrin/coproporphyrin ferrochelatase: hemH (TST_0877).

## Cobalamin biosynthesis, cobyrinate a,c-diamide => cobalamin (module M00122, partly present)
Step 1: Cob(II)yrinate a,c diamide => Adenosyl cobyrinate a,c diamide. 2 ATP + 2 Cob(II)yrinate a,c diamide + [Reduced NADPH---hemoprotein reductase] <=> 2 Triphosphate + 2 Adenosyl cobyrinate a,c diamide + [Oxidized NADPH---hemoprotein reductase] (R12184, EC 2.5.1.17). Catalysed by cob(I)alamin adenosyltransferase: TST_0288, TST_1021.
Step 2: Adenosyl cobyrinate a,c diamide => Adenosyl cobyrinate hexaamide. Adenosyl cobyrinate a,c diamide + 4 L-Glutamine + 4 ATP + 4 H2O <=> Adenosyl cobyrinate hexaamide + 4 L-Glutamate + 4 Orthophosphate + 4 ADP (R05225, EC 6.3.5.10). Catalysed by adenosylcobyric acid synthase: cobQ (TST_1549).
Step 3: Adenosyl cobyrinate hexaamide => Adenosyl cobinamide. ATP + Adenosyl cobyrinate hexaamide + (R)-1-Aminopropan-2-ol <=> ADP + Orthophosphate + Adenosyl cobinamide (R07302, EC 6.3.1.10). Catalysed by adenosylcobinamide-phosphate synthase: cbiB (TST_0938).
Step 4: Adenosyl cobinamide => Adenosyl cobinamide phosphate. Adenosyl cobinamide + ATP <=> Adenosyl cobinamide phosphate + ADP (R05221, EC 2.7.1.156). Catalysed by adenosylcobinamide kinase / adenosylcobinamide-phosphate guanylyltransferase: cobP (TST_0937). Alternatively: Adenosyl cobinamide + GTP <=> Adenosyl cobinamide phosphate + GDP (R06558, EC 2.7.1.156). Catalysed by adenosylcobinamide kinase / adenosylcobinamide-phosphate guanylyltransferase: cobP.
Alternative to steps 3-4: Adenosyl cobyrinate hexaamide => Adenosyl cobinamide phosphate. Adenosyl cobyrinate hexaamide + D-1-Aminopropan-2-ol O-phosphate + ATP <=> Adenosyl cobinamide phosphate + ADP + Orthophosphate (R06529, EC 6.3.1.10). Catalysed by adenosylcobinamide-phosphate synthase: cbiB.
Step 5: Adenosyl cobinamide phosphate => Adenosine-GDP-cobinamide. Adenosyl cobinamide phosphate + GTP <=> Adenosine-GDP-cobinamide + Diphosphate (R05222, EC 2.7.7.62). Catalysed by adenosylcobinamide kinase / adenosylcobinamide-phosphate guanylyltransferase: cobP.
Step 6: New starting compound: Dimethylbenzimidazole => N1-(5-Phospho-alpha-D-ribosyl)-5,6-dimethylbenzimidazole. Nicotinate D-ribonucleotide + Dimethylbenzimidazole <=> Nicotinate + N1-(5-Phospho-alpha-D-ribosyl)-5,6-dimethylbenzimidazole + H+ (R04148, EC 2.4.2.21). Catalysed by nicotinate-nucleotide--dimethylbenzimidazole phosphoribosyltransferase: TST_0939.
Step 7: N1-(5-Phospho-alpha-D-ribosyl)-5,6-dimethylbenzimidazole => alpha-Ribazole. Reaction R04594. No gene is listed for this step.
Step 8: Adenosine-GDP-cobinamide + alpha-Ribazole => Cobamide coenzyme. Cobamide coenzyme + GMP <=> Adenosine-GDP-cobinamide + alpha-Ribazole (R05223, EC 2.7.8.26). Catalysed by adenosylcobinamide-GDP ribazoletransferase: cobS (TST_1572).

## Cobalamin biosynthesis, anaerobic, uroporphyrinogen III => sirohydrochlorin => cobyrinate a,c-diamide (module M00924, partly present)
Step 1: Uroporphyrinogen III => Precorrin 2. 2 S-Adenosyl-L-methionine + Uroporphyrinogen III <=> 2 S-Adenosyl-L-homocysteine + Precorrin 2 (R03194, EC 2.1.1.107). Catalysed by uroporphyrin-III C-methyltransferase: cobA (TST_0132).
Step 2: Precorrin 2 => Sirohydrochlorin. Precorrin 2 + NAD+ <=> Sirohydrochlorin + NADH + H+ (R03947, EC 1.3.1.76). Catalysed by precorrin-2 dehydrogenase: mET8 (TST_1527).
Step 3: Sirohydrochlorin => Cobalt-sirohydrochlorin. Sirohydrochlorin + Cobalt ion <=> Cobalt-sirohydrochlorin + 2 H+ (R05807, EC 4.99.1.3). Catalysed by sirohydrochlorin cobaltochelatase: cbiK (TST_0126).
Step 4: Cobalt-sirohydrochlorin => Cobalt-factor III. Cobalt-sirohydrochlorin + S-Adenosyl-L-methionine <=> Cobalt-factor III + S-Adenosyl-L-homocysteine (R05808, EC 2.1.1.151). Catalysed by precorrin-2/cobalt-factor-2 C20-methyltransferase: cobI- (TST_1528).
Step 5: Cobalt-factor III => Cobalt-precorrin 4. Reaction R11580. No gene is listed for this step.
Step 6: Cobalt-precorrin 4 => Cobalt-precorrin 5A. Cobalt-precorrin 4 + S-Adenosyl-L-methionine <=> Cobalt-precorrin 5A + S-Adenosyl-L-homocysteine (R05810, EC 2.1.1.271). Catalysed by precorrin-4/cobalt-precorrin-4 C11-methyltransferase: cobM (TST_0708).
Step 7: Cobalt-precorrin 5A => Cobalt-precorrin 5B. Reaction R07772. No gene is listed for this step.
Step 8: Cobalt-precorrin 5B => Cobalt-precorrin 6. Cobalt-precorrin 5B + S-Adenosyl-L-methionine <=> Cobalt-precorrin 6 + S-Adenosyl-L-homocysteine (R07773, EC 2.1.1.195). Catalysed by cobalt-precorrin-5B (C1)-methyltransferase: cbiD (TST_1526).
Step 9: Cobalt-precorrin 6 => Cobalt-dihydro-precorrin 6. Reaction R05812. No gene is listed for this step.
Step 10: Cobalt-dihydro-precorrin 6 => Cobalt-precorrin 7. Cobalt-dihydro-precorrin 6 + S-Adenosyl-L-methionine <=> Cobalt-precorrin 7 + S-Adenosyl-L-homocysteine + CO2 (R07774, EC 2.1.1.196). Catalysed by precorrin-6B C5,15-methyltransferase / cobalt-precorrin-6B C5,C15-methyltransferase: cobL (TST_0707).
Step 11: Cobalt-precorrin 7 => Cobalt-precorrin 8. Cobalt-precorrin 7 + S-Adenosyl-L-methionine <=> Cobalt-precorrin 8 + S-Adenosyl-L-homocysteine (R07775, EC 2.1.1.289). Catalysed by precorrin-6B C5,15-methyltransferase / cobalt-precorrin-6B C5,C15-methyltransferase: cobL.
Step 12: Cobalt-precorrin 8 => Cobyrinate. Reaction R05814. No gene is listed for this step.
Step 13: Cobyrinate => Cob(II)yrinate a,c diamide. Cobyrinate + 2 L-Glutamine + 2 ATP + 2 H2O <=> Cob(II)yrinate a,c diamide + 2 L-Glutamate + 2 ADP + 2 Orthophosphate (R05815, EC 6.3.5.11). Catalysed by cobyrinic acid a,c-diamide synthase: cobB (TST_0334).

## Heme biosynthesis, bacteria, glutamyl-tRNA => coproporphyrin III => heme (module M00926, partly present)
Step 1: L-Glutamyl-tRNA(Glu) => (S)-4-Amino-5-oxopentanoate. Reaction R04109 (hemA), as in step 2 of module M00121.
Step 2: (S)-4-Amino-5-oxopentanoate => 5-Aminolevulinate. Reaction R02272 (TST_0521, TST_0971), as in step 3 of module M00121.
Step 3: 5-Aminolevulinate => Porphobilinogen. Reaction R00036 (hemB), as in step 4 of module M00121.
Step 4: Porphobilinogen => Hydroxymethylbilane. Reaction R00084 (hemC), as in step 5 of module M00121.
Step 5: Hydroxymethylbilane => Uroporphyrinogen III. Reaction R03165 (hemD), as in step 6 of module M00121.
Step 6: Uroporphyrinogen III => Coproporphyrinogen III. Reaction R03197 (hemE), as in step 7 of module M00121.
Step 7: Coproporphyrinogen III => Coproporphyrin III. Coproporphyrinogen III + 3 Oxygen <=> Coproporphyrin III + 3 Hydrogen peroxide (R04178, EC 1.3.3.15). Catalysed by protoporphyrinogen/coproporphyrinogen III oxidase: hemY.
Step 8: Coproporphyrin III => Fe-coproporphyrin III. Fe-coproporphyrin III + 2 H+ <=> Coproporphyrin III + Fe2+ (R11329, EC 4.99.1.9). Catalysed by protoporphyrin/coproporphyrin ferrochelatase: hemH.
Step 9: Fe-coproporphyrin III => Heme. Reaction R11522. No gene is listed for this step.

## Further reactions
Precorrin 2 => Precorrin 3A. S-Adenosyl-L-methionine + Precorrin 2 <=> S-Adenosyl-L-homocysteine + Precorrin 3A + H+ (R03948, EC 2.1.1.130). Catalysed by precorrin-2/cobalt-factor-2 C20-methyltransferase: cobI-.
Precorrin 4 => Precorrin 5. S-Adenosyl-L-methionine + Precorrin 4 <=> S-Adenosyl-L-homocysteine + Precorrin 5 (R05181, EC 2.1.1.133). Catalysed by precorrin-4/cobalt-precorrin-4 C11-methyltransferase: cobM.
Precorrin 6Y => Precorrin 8X. 2 S-Adenosyl-L-methionine + Precorrin 6Y <=> 2 S-Adenosyl-L-homocysteine + Precorrin 8X + CO2 (R05149, EC 2.1.1.132). Catalysed by precorrin-6B C5,15-methyltransferase / cobalt-precorrin-6B C5,C15-methyltransferase: cobL.
Hydrogenobyrinate => Hydrogenobyrinate a,c diamide. Hydrogenobyrinate + 2 L-Glutamine + 2 ATP + 2 H2O <=> Hydrogenobyrinate a,c diamide + 2 Orthophosphate + 2 L-Glutamate + 2 ADP (R05224, EC 6.3.5.9). Catalysed by cobyrinic acid a,c-diamide synthase: cobB.
Hydrogenobyrinate a,c diamide => Cob(II)yrinate a,c diamide. Hydrogenobyrinate a,c diamide + Cobalt ion + ATP + H2O <=> Cob(II)yrinate a,c diamide + Orthophosphate + ADP + H+ (R05227, EC 6.6.1.2). Catalysed by cobaltochelatase CobN: cobN (TST_0240).
Fe-coproporphyrin III => Heme. Fe-coproporphyrin III + 2 S-Adenosyl-L-methionine <=> Heme + 2 CO2 + 2 5'-Deoxyadenosine + 2 L-Methionine (R12002, EC 1.3.98.6). Catalysed by AdoMet-dependent heme synthase: TST_1454.
Cob(I)yrinate a,c diamide => Adenosyl cobyrinate a,c diamide. Cob(I)yrinate a,c diamide + ATP <=> Adenosyl cobyrinate a,c diamide + Triphosphate (R05220, EC 2.5.1.17). Catalysed by cob(I)alamin adenosyltransferase: TST_0288, TST_1021.
Uroporphyrinogen I => Coproporphyrinogen I. Uroporphyrinogen I <=> Coproporphyrinogen I + 4 CO2 (R04972, EC 4.1.1.37). Catalysed by uroporphyrinogen decarboxylase: hemE.
Fe2+ => Fe3+. Oxygen + 4 Fe2+ + 4 H+ <=> 4 Fe3+ + 2 H2O (R00078, EC 1.16.3.1). Catalysed by bacterioferritin: TST_0420.
Cob(I)alamin => Cobamide coenzyme. ATP + Cob(I)alamin <=> Triphosphate + Cobamide coenzyme (R01492, EC 2.5.1.17). Catalysed by cob(I)alamin adenosyltransferase: TST_0288, TST_1021.
L-Threonine O-3-phosphate => D-1-Aminopropan-2-ol O-phosphate. L-Threonine O-3-phosphate <=> D-1-Aminopropan-2-ol O-phosphate + CO2 (R06530, EC 4.1.1.81). Catalysed by threonine-phosphate decarboxylase: cobD (TST_1571).
Cobinamide => Adenosyl cobinamide. ATP + Cobinamide <=> Triphosphate + Adenosyl cobinamide (R07268, EC 2.5.1.17). Catalysed by cob(I)alamin adenosyltransferase: TST_0288, TST_1021.

## Compounds on the reference map, across all species
L-Glutamate; Heme; Glycine; L-Threonine; Cobamide coenzyme; 5-Aminolevulinate; Bilirubin; Biliverdin; Cytochrome c; Cob(II)alamin; Siroheme; Cob(I)alamin; Porphobilinogen; Aquacob(III)alamin; Hydroxymethylbilane; Uroporphyrinogen III; Protoporphyrinogen IX; Hemoglobin; Chlorophyllide; Protoporphyrin; Precorrin 2; Uroporphyrin III; 4,5-Dioxopentanoate; Cyanocobalamin; Protochlorophyllide; L-Glutamyl-tRNA(Glu); Transferrin[Fe(II)]2; Dimethylbenzimidazole; Transferrin[Fe(III)]2; (R)-1-Aminopropan-2-ol; Coproporphyrinogen III; Aminoimidazole ribotide; Magnesium protoporphyrin; (S)-4-Amino-5-oxopentanoate; D-1-Aminopropan-2-ol O-phosphate; Magnesium protoporphyrin monomethyl ester; N1-(5-Phospho-alpha-D-ribosyl)-5,6-dimethylbenzimidazole; Chlorophyll a; Chlorophyll b; Uroporphyrinogen I; Uroporphyrin I; Coproporphyrinogen I; Coproporphyrin I; Coproporphyrin III; Precorrin 3A; Cobyrinate; Cobinamide; alpha-Ribazole; Coenzyme F430; Sirohydrochlorin; Apoferritin; Apotransferrin; Oxyhemoglobin; Myoglobin; Cytochrome a; Catalase; Peroxidase; (3Z)-Phycocyanobilin; Bilirubin beta-diglucuronide; L-Urobilinogen; I-Urobilinogen; D-Urobilinogen; L-Urobilin; Urobilin; D-Urobilin; Pheophytin a; Bacteriopheophytin; (3Z)-Phycoerythrobilin; (3Z)-Phytochromobilin; Precorrin 6Y; Precorrin 6X; Hydrogenobyrinate; Precorrin 3B; Precorrin 4; Precorrin 8X; Precorrin 5; Hydrogenobyrinate a,c diamide; Cob(II)yrinate a,c diamide; Cob(I)yrinate a,c diamide; Adenosyl cobyrinate a,c diamide; Adenosyl cobyrinate hexaamide; Adenosyl cobinamide; Adenosyl cobinamide phosphate; Adenosine-GDP-cobinamide; Bacteriochlorophyll a; Bacteriochlorophyll b; Cobalt-sirohydrochlorin; Cobalt-precorrin 4; Cobalt-precorrin 6; Cobalt-dihydro-precorrin 6; Cobalt-precorrin 8; 15,16-Dihydrobiliverdin; 13(1)-Hydroxy-magnesium-protoporphyrin IX 13-monomethyl ester; 13(1)-Oxo-magnesium-protoporphyrin IX 13-monomethyl ester; Divinylprotochlorophyllide; Divinyl chlorophyllide a; Divinylchlorophyll a; Zn-Bacteriochlorophyll a; L-Threonine O-3-phosphate; Fe2+; Fe3+; Heme A; Heme O; Cobalt-precorrin 5A; Cobalt-precorrin 5B; Cobalt-precorrin 7; 7(1)-Hydroxychlorophyllide a; Chlorophyllide b; Cobalt-factor III; Pheophorbide a; Red chlorophyll catabolite; Pyropheophorbide a; Primary fluorescent chlorophyll catabolite; 7(1)-Hydroxychlorophyll a; 3-Vinylbacteriochlorophyllide a; 3-Hydroxyethylbacteriochlorophyllide a; 3-Hydroxyethylchlorophyllide a; Bacteriochlorophyllide a; Bacteriochlorophyllide b; 8-Ethyl-12-methyl-3-vinylbacteriochlorophyllide d; Bacteriochlorophyllide d; Bacteriochlorophyllide c; Bacteriochlorophyll d; Bacteriochlorophyll c; Ferritin; 5-Oxo-delta-bilirubin; Geranylgeranyl bacteriochlorophyllide a; Fe-coproporphyrin III; 8,12-Diethyl-3-vinylbacteriochlorophyllide d; 12-Ethyl-8-propyl-3-vinylbacteriochlorophyllide d; 12-Ethyl-8-isobutyl-3-vinylbacteriochlorophyllide d; 8-Ethyl-12-methylbacteriochlorophyllide d; 8,12-Diethylbacteriochlorophyllide d; 12-Ethyl-8-propylbacteriochlorophyllide d; 12-Ethyl-8-isobutylbacteriochlorophyllide d; Geranylgeranyl bacteriochlorophyllide b; Nickel-sirohydrochlorin; Nickel-sirohydrochlorin a,c-diamide; 15,17(3)-Seco-F430-17(3)-acid; Bacteriochlorophyllide e; Biliverdin-IX-delta; Biliverdin-IX-beta; 5-Hydroxybenzimidazole; 12,18-Didecarboxysiroheme; Dihydro-heme d1; Heme d1; 5-Methoxybenzimidazole; 5-Methoxy-6-methylbenzimidazole

## Related pathways
Purine metabolism; Alanine, aspartate and glutamate metabolism; Glycine, serine and threonine metabolism; Riboflavin metabolism
